brassinosteroid biosynthesis II

Organism: Ananas comosus
Source: PineappleCyc enzyme list, placed on PMN pathways by enzyme name (computationally predicted pathway/genome database)

Identifier: PWY-2582
Synonyms: brassinosteroid biosynthesis - C-22 oxidation branch
Pathway class: Brassinosteroid Biosynthesis
Part of: superpathway of C28 brassinosteroid biosynthesis
Linked pathways: 6-deoxotyphasterol -> brassinosteroid biosynthesis I
Evidence in the reference record: experimental
References: PMID 10377996, 12376657, 17138693

Summary (from the reference record of this pathway):
Brassinosteroids are steroidal hormones that regulate the growth and development of plants. Brassinosteroids are C27, C28 and C29 steroids depending on their C-24 alkyl substituents. More than 50 free, naturally occurring brassinosteroids have been identified in plants, of which brassinolide (BL) is the most biologically active C28, and together with its C28 congeners, is distributed widely in the plant kingdom [PMID 15012241]. The biosynthesis pathway of brassinolide was initially elucidated using cultured Catharanthus roseus cells. Extensive metabolic studies suggested parallel-branched brassinolide pathways, namely the early and late C-6 oxidation pathways [PMID 14502988]. It has been proposed that the late C-6 oxidation pathway plays a predominant role in the light, whereas the early C-6 oxidation pathway is dominant in the dark (see brassinosteroid biosynthesis I) [PMID 10982435]. Recent studies suggest that there is a crosstalk between these parallel pathways, implying that they are not totally autonomous. The operation of an early C-22 oxidation branch of the brassinosteroid biosynthetic pathway has also been demonstrated [PMID 12376657]. The existence of this alternative biosynthesis branch has been postulated from the study of the Arabidopsis thaliana sax1 and det2 mutants. This novel bypass pathway is composed of C22-hydroxylated compounds. The sax1 phenotype could be rescued by application of synthetic 22α-hydroxy-campest-4-en-3-one and 22α-hydroxy-5α-campestan-3-one. These compounds have since been detected in planta [PMID 12376657, 11489171]. This C22α-hydroxy pathway seems to be active in the dark as, under those conditions, its compounds can also phenotypically restore dwf4 and det2 [PMID 10377996]. The Arabidopsis DWF4 which encodes a CYP90B1 monooxygenase was subsequently cloned. In vitro kinetic analysis showed that the Km value for campesterol was 9 times lower than that for campestanol, and that the catalytic efficiency (Kcat/Km) for campesterol was 325 times higher than that for campestanol [PMID 16460510]. In Arabidopsis seedlings, the concentration of campesterol was found to be 58 times higher than that of campestanol. Taken together it suggests that campesterol is the major substrate of CYP90B1 and that the C-22 hydroxylation branch is the main route of brassinosteroid biosynthesis in plants (at least in Arabidopsis) [PMID 16460510]. Additional shortcuts by C-23 hydroxylation have also been detected recently [PMID 17138693].

Steps:
1. campesterol => campest-4-en-3β-ol (EC 5.3.3.1; RXN-709)
   no enzyme is linked to this step in the database
2. campest-4-en-3β-ol + NAD+ => campest-4-en-3-one + NADH + H+ (EC 1.1.1.357; RXN-710)
   no enzyme is linked to this step in the database
3. H+ + campest-4-en-3-one + dioxygen + NADPH => (22α)-hydroxy-campest-4-en-3-one + H2O + NADP+ (EC 1.14.13; RXN-4231)
   enzyme: campest-4-en-3-one hydroxylase, encoded by Aco010367, Aco031734, Aco027657, Aco015898, Aco015901, Aco014565, Aco027877, Aco007759, Aco000860, Aco013375
4. H+ + campesterol + dioxygen + NADPH => (22α)-hydroxy-campesterol + H2O + NADP+ (EC 1.14.13; RXN-4225)
   enzyme: campesterol,NADPH:oxygen oxidoreductase, encoded by Aco010367, Aco031734, Aco027657, Aco015898, Aco015901, Aco014565, Aco027877, Aco007759, Aco000860, Aco013375
5. (22α)-hydroxy-campesterol + an oxidized electron carrier => (22α)-hydroxy-campest-4-en-3-one + a reduced two electron carrier (EC 1.1.99; RXN-4226)
   no enzyme is linked to this step in the database
6. H+ + (22α)-hydroxy-campest-4-en-3-one + NADPH => (22S,24R)-22-hydroxy-5α-ergostan-3-one + NADP+ (EC 1.3.1; RXN-4229)
   no enzyme is linked to this step in the database
   follows step 3
7. H+ + campest-4-en-3-one + NADPH => (5α)-campestan-3-one + NADP+ (EC 1.3.1; RXN-711)
   no enzyme is linked to this step in the database
   follows step 2
8. H+ + (5α)-campestan-3-one + dioxygen + NADPH => (22S,24R)-22-hydroxy-5α-ergostan-3-one + H2O + NADP+ (EC 1.14.13; RXN-4230)
   no enzyme is linked to this step in the database
9. (22S,24R)-22-hydroxy-5α-ergostan-3-one + a reduced two electron carrier => 6-deoxocathasterone + an oxidized electron carrier (EC 1.1; RXN-4228)
   no enzyme is linked to this step in the database
   follows step 6
10. (5α)-campestan-3-one + a reduced two electron carrier => campestanol + an oxidized electron carrier (EC 1.1; RXN-712)
   no enzyme is linked to this step in the database
   follows step 7
11. H+ + campestanol + dioxygen + NADPH => 6-deoxocathasterone + H2O + NADP+ (EC 1.14.13; RXN-773)
   enzyme: campestanol hydroxylase, encoded by Aco010367, Aco031734, Aco027657, Aco015898, Aco015901, Aco014565, Aco027877, Aco007759, Aco000860, Aco013375
12. 6-deoxocathasterone + dioxygen + a reduced two electron carrier => 6-deoxoteasterone + H2O + an oxidized electron carrier (EC 1.14.99; RXN-774)
   enzyme: 6-deoxocathasterone hydroxylase, encoded by Aco014092, Aco019659
   follows step 9
13. 6-deoxoteasterone + an oxidized electron carrier => 3-dehydro-6-deoxoteasterone + a reduced two electron carrier (EC 1.1; RXN-775)
   no enzyme is linked to this step in the database
14. (22S,24R)-22-hydroxy-5α-ergostan-3-one + dioxygen + NADPH + H+ => 3-dehydro-6-deoxoteasterone + NADP+ + H2O (EC 1.14.13.112; RXN-11101)
   enzyme: (22S)-22-hydroxy-5alpha-campestan-3-one C-23 hydroxylase, encoded by Aco007758, Aco015233, Aco009902
   follows step 6
15. H+ + (22α)-hydroxy-campest-4-en-3-one + NADPH + dioxygen => (22R,23R)-22,23-dihydroxy-campest-4-en-3-one + NADP+ + H2O (EC 1.14.13; RXN-11530)
   enzyme: (22S)-22-hydroxy-campest-4-en-3-one C-23 hydroxylase, encoded by Aco007758, Aco015233, Aco009902
   follows step 5
16. H+ + (22α)-hydroxy-campesterol + NADPH + dioxygen => (22R,23R)-22,23-dihydroxycampesterol + NADP+ + H2O (EC 1.14.13; RXN-11529)
   enzyme: (22S)-22-hydroxy-campesterol C-23 hydroxylase, encoded by Aco007758, Aco015233, Aco009902
   follows step 4
17. (22R,23R)-22,23-dihydroxycampesterol + an oxidized electron carrier => (22R,23R)-22,23-dihydroxy-campest-4-en-3-one + a reduced two electron carrier (EC 1.1.99; RXN-11533)
   no enzyme is linked to this step in the database
18. (22R,23R)-22,23-dihydroxy-campest-4-en-3-one + a reduced two electron carrier => 3-dehydro-6-deoxoteasterone + an oxidized electron carrier (EC 1.1; RXN-11534)
   no enzyme is linked to this step in the database
   follows step 15
19. 3-dehydro-6-deoxoteasterone + a reduced two electron carrier => 6-deoxotyphasterol + an oxidized electron carrier (EC 1.1; RXN-776)
   no enzyme is linked to this step in the database
   follows step 14, 13
20. a reduced two electron carrier + (22S,24R)-22-hydroxy-5α-ergostan-3-one => 3-epi-6-deoxocathasterone + an oxidized electron carrier (EC 1.1.99; RXN-11532)
   no enzyme is linked to this step in the database
   follows step 6
21. H+ + 3-epi-6-deoxocathasterone + NADPH + dioxygen => 6-deoxotyphasterol + NADP+ + H2O (EC 1.14.13; RXN-11531)
   enzyme: 3-epi-6-deoxocathasterone C-23 hydroxylase, encoded by Aco007758, Aco015233, Aco009902

Genes (15): Aco010367, Aco031734, Aco027657, Aco015898, Aco015901, Aco014565, Aco027877, Aco007759, Aco000860, Aco013375, Aco014092, Aco019659, Aco007758, Aco015233, Aco009902
